Organism: Oryza sativa Japonica Group
Source: MapMan bin assignment (MapMan store resource 541)

Genes assigned to this bin (1):
- LOC4334623 (pentatricopeptide repeat-containing protein At1g74850, chloroplastic)

MapMan bin: RNA biosynthesis > organelle machinery > RNA polymerase activities > plastid-encoded RNA polymerase (PEP) complex > essential co-factor components > component PAP2/TAC2
Identifier: 15.6.1.2.2.2
Parent bin: RNA biosynthesis > organelle machinery > RNA polymerase activities > plastid-encoded RNA polymerase (PEP) complex > essential co-factor components
